Fatty acid beta-oxidation in Baryphthengus martii

Class: Lipid metabolism. Proteins placed by automatic annotation (unreviewed entries).

Member: carnitine O-palmitoyltransferase (EC 2.3.1.21). Genes: Cpt1b (BARMAR_R05513, A0A7K9DZR9), Cpt1a (BARMAR_R06878, A0A7K9EM26)
  (R)-carnitine + hexadecanoyl-CoA = O-hexadecanoyl-(R)-carnitine + CoA [RHEA:12661]
Member: carnitine O-palmitoyltransferase (EC 2.3.1.21); carnitine O-octanoyltransferase (EC 2.3.1.137). Genes: Cpt2 (BARMAR_R04427, A0A7K9E591)
  (R)-carnitine + hexadecanoyl-CoA = O-hexadecanoyl-(R)-carnitine + CoA [RHEA:12661]
  octanoyl-CoA + (R)-carnitine = O-octanoyl-(R)-carnitine + CoA [RHEA:17177]
  4,8-dimethylnonanoyl-CoA + (R)-carnitine = O-4,8-dimethylnonanoyl-(R)-carnitine + CoA [RHEA:44860]
  decanoyl-CoA + (R)-carnitine = O-decanoyl-(R)-carnitine + CoA [RHEA:44828]
  (R)-carnitine + octadecanoyl-CoA = O-octadecanoyl-(R)-carnitine + CoA [RHEA:44840]
  dodecanoyl-CoA + (R)-carnitine = O-dodecanoyl-R-carnitine + CoA [RHEA:40279]
  tetradecanoyl-CoA + (R)-carnitine = O-tetradecanoyl-(R)-carnitine + CoA [RHEA:44832]
  eicosanoyl-CoA + (R)-carnitine = O-eicosanoyl-(R)-carnitine + CoA [RHEA:44844]
  (9Z)-tetradecenoyl-CoA + (R)-carnitine = O-(9Z)-tetradecenoyl-(R)-carnitine + CoA [RHEA:44848]
  (R)-carnitine + (9Z)-octadecenoyl-CoA = O-(9Z)-octadecenoyl-(R)-carnitine + CoA [RHEA:44856]
  (5Z)-tetradecenoyl-CoA + (R)-carnitine = O-(5Z)-tetradecenoyl-(R)-carnitine + CoA [RHEA:44852]
Member: enoyl-CoA hydratase (EC 4.2.1.17); long-chain-3-hydroxyacyl-CoA dehydrogenase (EC 1.1.1.211). Genes: Hadha (BARMAR_R09025, A0A7K9E325)
  a (3S)-3-hydroxyacyl-CoA = a (2E)-enoyl-CoA + H2O [RHEA:16105]
  a 4-saturated-(3S)-3-hydroxyacyl-CoA = a (3E)-enoyl-CoA + H2O [RHEA:20724]
  (3S)-hydroxyhexadecanoyl-CoA + NAD(+) = 3-oxohexadecanoyl-CoA + NADH + H(+) [RHEA:31159]
  (3S)-hydroxydecanoyl-CoA + NAD(+) = 3-oxodecanoyl-CoA + NADH + H(+) [RHEA:31187]
  (3S)-hydroxyhexadecanoyl-CoA = (2E)-hexadecenoyl-CoA + H2O [RHEA:31163]
  (3S)-hydroxyoctanoyl-CoA + NAD(+) = 3-oxooctanoyl-CoA + NADH + H(+) [RHEA:31195]
  (3S)-hydroxyoctanoyl-CoA = (2E)-octenoyl-CoA + H2O [RHEA:31199]
  (3S)-3-hydroxydodecanoyl-CoA + NAD(+) = 3-oxododecanoyl-CoA + NADH + H(+) [RHEA:31179]
  (3S)-3-hydroxydodecanoyl-CoA = (2E)-dodecenoyl-CoA + H2O [RHEA:31075]
  (3S)-hydroxytetradecanoyl-CoA + NAD(+) = 3-oxotetradecanoyl-CoA + NADH + H(+) [RHEA:31167]
  1'-[1,2-di-(9Z,12Z-octadecadienoyl)-sn-glycero-3-phospho]-3'-[1-(9Z,12Z-octadecadienoyl)-sn-glycero-3-phospho]-glycerol + hexadecanoyl-CoA = 1'-[1,2-di-(9Z,12Z-octadecadienoyl)-sn-glycero-3-phospho]-3'-[1-(9Z,12Z-octadecadienoyl)-2-hexadecanoyl-sn-glycero-3-phospho]-glycerol + CoA [RHEA:43680]
  1'-[1,2-di-(9Z,12Z-octadecadienoyl)-sn-glycero-3-phospho]-3'-[1-(9Z,12Z-octadecadienoyl)-sn-glycero-3-phospho]-glycerol + (9Z)-octadecenoyl-CoA = 1'-[1,2-di-(9Z,12Z-octadecadienoyl)-sn-glycero-3-phospho]-3'-[1-(9Z,12Z-octadecadienoyl)-2-(9Z-octadecenoyl)-sn-glycero-3-phospho]-glycerol + CoA [RHEA:43676]
  a long-chain (3S)-3-hydroxy fatty acyl-CoA + NAD(+) = a long-chain 3-oxo-fatty acyl-CoA + NADH + H(+) [RHEA:52656]
  1'-[1,2-di-(9Z,12Z-octadecadienoyl)-sn-glycero-3-phospho]-3'-[1-(9Z,12Z-octadecadienoyl)-sn-glycero-3-phospho]-glycerol + (9Z,12Z)-octadecadienoyl-CoA = 1',3'-bis-[1,2-di-(9Z,12Z-octadecadienoyl)-sn-glycero-3-phospho]-glycerol + CoA [RHEA:43672]
Member: carnitine O-octanoyltransferase (EC 2.3.1.137). Genes: Crot (BARMAR_R00681, A0A7K9ES58)
  octanoyl-CoA + (R)-carnitine = O-octanoyl-(R)-carnitine + CoA [RHEA:17177]
  4,8-dimethylnonanoyl-CoA + (R)-carnitine = O-4,8-dimethylnonanoyl-(R)-carnitine + CoA [RHEA:44860]
